TRNA-queuosine biosynthesis in Sinomonas atrocyanea

Class: tRNA modification. Proteins placed by automatic annotation (unreviewed entries).

Member: tRNA-guanosine(34) preQ1 transglycosylase (EC 2.4.2.29). Genes: tgt (SA2016_0563, A0A126ZWB5)
  7-aminomethyl-7-carbaguanine + guanosine(34) in tRNA = 7-aminomethyl-7-carbaguanosine(34) in tRNA + guanine [RHEA:24104]
